One subsystem of AGORA2 Lactobacillus curvatus CRL 705, a genome-scale metabolic model of Lactobacillus curvatus CRL 705, version 2.01: 23 reactions and 15 genes.
Reactions are grouped by the subsystem they have in other AGORA2 strains.

1. Carbamoyl-Phosphate Synthase (Glutamine-Hydrolysing), EC 6.3.5.5
   2 ATP + L-glutamine + Water + Bicarbonate -> 2 ADP + Carbamoyl phosphate + L-glutamate + 2 proton + hydrogenphosphate  (cytoplasm)
   Genes: 1074451.3.949_4.peg or 1074451.3.950_1.peg

2. aspartate carbamoyltransferase, EC 2.1.3.2
   L-aspartate + Carbamoyl phosphate -> N-Carbamoyl-L-aspartate + proton + hydrogenphosphate  (cytoplasm)
   Genes: 1074451.3.947_5.peg

3. Dihydroorotase, EC 3.5.2.3
   (S)-dihydroorotate + Water <-> N-Carbamoyl-L-aspartate + proton  (cytoplasm)
   Genes: 1074451.3.948_6.peg

4. CTP Synthase (Glutamine), EC 6.3.4.2
   ATP + L-glutamine + Water + UTP -> ADP + CTP + L-glutamate + 2 proton + hydrogenphosphate  (cytoplasm)
   Genes: 1074451.3.1155_19.peg

5. Fumarate dependent DHORD, EC 1.3.98.1
   (S)-dihydroorotate + Fumarate -> Orotate + Succinate  (cytoplasm)
   Genes: 1074451.3.1250_9.peg or 1074451.3.951_8.peg or 1074451.3.952_9.peg

6. Orotidine-5-phosphate pyrophosphate phosphoribosyltransferase, EC 2.4.2.10
   Orotate + 5-Phospho-alpha-D-ribose 1-diphosphate -> Orotidine 5-phosphate + Diphosphate  (cytoplasm)
   Genes: 1074451.3.954_13.peg

7. Orotidine-5-Phosphate Decarboxylase, EC 4.1.1.23
   proton + Orotidine 5-phosphate -> Carbon dioxide + UMP  (cytoplasm)
   Genes: 1074451.3.953_14.peg

8. thymidine kinase GTPThymidine, EC 2.7.1.21
   GTP + Thymidine -> dTMP + GDP + proton  (cytoplasm)

9. Uridine Kinase (ATP:Uridine), EC 2.7.1.213, 2.7.1.48
   ATP + Uridine -> ADP + proton + UMP  (cytoplasm)
   Genes: g.23895.CDS.690

10. cytidine kinase (dCTP:Cytidine), EC 2.7.1.48
   Cytidine + dCTP -> CMP + dCDP + proton  (cytoplasm)
   Genes: g.23895.CDS.690

11. cytidine kinase (dUTP:Cytidine), EC 2.7.1.48
   Cytidine + dUTP -> CMP + dUDP + proton  (cytoplasm)
   Genes: g.23895.CDS.690

12. cytidine kinase (dATP:Cytidine), EC 2.7.1.48
   Cytidine + dATP -> CMP + dADP + proton  (cytoplasm)
   Genes: g.23895.CDS.690

13. cytidine kinase (dGTP:Cytidine), EC 2.7.1.48
   Cytidine + dGTP -> CMP + dGDP + proton  (cytoplasm)
   Genes: g.23895.CDS.690

14. cytidine kinase (dTTP:Cytidine), EC 2.7.1.48
   Cytidine + dTTP -> CMP + dTDP + proton  (cytoplasm)
   Genes: g.23895.CDS.690

15. uridine kinase (GTP:Uridine), EC 2.7.1.48
   GTP + Uridine -> GDP + proton + UMP  (cytoplasm)
   Genes: g.23895.CDS.690

16. uridine kinase (ITP:Uridine), EC 2.7.1.48
   ITP(3-) + Uridine -> proton + IDP(3-) + UMP  (cytoplasm)
   Genes: g.23895.CDS.690

17. uridine kinase (UTP:Uridine), EC 2.7.1.48
   Uridine + UTP -> proton + UDP + UMP  (cytoplasm)
   Genes: g.23895.CDS.690

18. uridine kinase (dCTP:Uridine), EC 2.7.1.48
   dCTP + Uridine -> dCDP + proton + UMP  (cytoplasm)
   Genes: g.23895.CDS.690

19. uridine kinase (dUTP:Uridine), EC 2.7.1.48
   dUTP + Uridine -> dUDP + proton + UMP  (cytoplasm)
   Genes: g.23895.CDS.690

20. uridine kinase (dATP:Uridine), EC 2.7.1.48
   dATP + Uridine -> dADP + proton + UMP  (cytoplasm)
   Genes: g.23895.CDS.690

21. uridine kinase (dGTP:Uridine), EC 2.7.1.48
   dGTP + Uridine -> dGDP + proton + UMP  (cytoplasm)
   Genes: g.23895.CDS.690

22. uridine kinase (dTTP:Uridine), EC 2.7.1.48
   dTTP + Uridine -> dTDP + proton + UMP  (cytoplasm)
   Genes: g.23895.CDS.690

23. yUMP synthetase, EC 4.2.1.70
   alpha-D-Ribose 5-phosphate + uracil <-> Water + Pseudouridine 5-phosphate  (cytoplasm)
   Genes: (g.23895.CDS.219 and g.23895.CDS.1046) or unknown genes and g.23895.CDS.1801 and g.23895.CDS.220 and unknown genes

Genes: 1074451.3.947_5.peg, 1074451.3.949_4.peg, 1074451.3.950_1.peg, 1074451.3.1155_19.peg, 1074451.3.1250_9.peg, 1074451.3.951_8.peg, 1074451.3.952_9.peg, 1074451.3.948_6.peg, 1074451.3.953_14.peg, 1074451.3.954_13.peg, g.23895.CDS.690, g.23895.CDS.219, g.23895.CDS.1046, g.23895.CDS.1801, g.23895.CDS.220

Subsystem: Pyrimidine synthesis